Oxidative phosphorylation in Mariprofundus ferrooxydans PV-1

Class: Energy metabolism. Proteins placed by automatic annotation (unreviewed entries).

Member: cytochrome-c oxidase (EC 7.1.1.9). Genes: SPV1_10306 (Q0EVT4)
  4 Fe(II)-[cytochrome c] + O2 + 8 H(+)(in) = 4 Fe(III)-[cytochrome c] + 2 H2O + 4 H(+)(out) [RHEA:11436]
Other members. Genes: SPV1_07406 (Q0EVQ2), SPV1_10291 (Q0EVT7)
